Organism: Manihot esculenta

Inferred computationally, by protein orthology, from the curated rice pathway; names of forms and residue numbers follow that pathway's proteins.

Steps:

Reaction 1: syn-copalyl diphosphate->stemar-13-ene
Equation: syn-copalyl diphosphate → stemar-13-ene
Location: plastid stroma
Enzyme or catalyst: LOC110604205
Where:
  syn-copalyl diphosphate = 5alpha,9beta,10alpha-labda-8(20),13-dien-15-yl diphosphate

Members (1): LOC110604205

Pathway: Oryzalexin S biosynthesis
Plant Reactome R-MES-1119521; GO: diterpene phytoalexin biosynthetic process (GO:0051502)

Parent pathway: Secondary metabolism